Peroxisome - Penaeus japonicus (kuruma prawn)
KEGG pathway pja04146
Organism: Penaeus japonicus (kuruma prawn) (Eukaryotes > Animals > other Arthropods > Crustaceans)
The steps and any description are KEGG's general ones. This genome's genes are matched to them by orthology.
Class: Cellular Processes > Transport and catabolism

[Interactions and regulation (reference wiring, genes placed by orthology)]
122247371 [PEX13] is linked to Pex14 (relation type not given).
Pex5 is linked to Pex14 (relation type not given).

[Genes]
122253886: isocitrate dehydrogenase [NADP], mitochondrial-like [K00031; EC 1.1.1.42]
Idh (122257654): isocitrate dehydrogenase [NADP] cytoplasmic-like [K00031; EC 1.1.1.42]
122244700: indole-3-acetaldehyde oxidase-like [K00106; EC 1.17.1.4, 1.17.3.2]
122246368: xanthine dehydrogenase/oxidase-like [K00106; EC 1.17.1.4, 1.17.3.2]
122253058: indole-3-acetaldehyde oxidase-like [K00106; EC 1.17.1.4, 1.17.3.2]
122253059: indole-3-acetaldehyde oxidase-like [K00106; EC 1.17.1.4, 1.17.3.2]
122254912: xanthine dehydrogenase/oxidase-like [K00106; EC 1.17.1.4, 1.17.3.2]
122257079: indole-3-acetaldehyde oxidase-like [K00106; EC 1.17.1.4, 1.17.3.2]
122258314: xanthine dehydrogenase/oxidase-like [K00106; EC 1.17.1.4, 1.17.3.2]
ry (122266166): xanthine dehydrogenase/oxidase-like [K00106; EC 1.17.1.4, 1.17.3.2]
ACOX1 (122253997): probable peroxisomal acyl-coenzyme A oxidase 1 [K00232; EC 1.3.3.6]
122261752: peroxisomal acyl-coenzyme A oxidase 3-like isoform X1 [K00232; EC 1.3.3.6]
122245136: D-aspartate oxidase-like [K00272; EC 1.4.3.1]
Daao2 (122249508): D-amino-acid oxidase [K00273; EC 1.4.3.3]
LOC122246279 (122246279): sarcosine oxidase / L-pipecolate oxidase [K00306; EC 1.5.3.1, 1.5.3.7]
LOC122248954 (122248954): sarcosine oxidase / L-pipecolate oxidase [K00306; EC 1.5.3.1, 1.5.3.7]
LOC122248983 (122248983): sarcosine oxidase / L-pipecolate oxidase [K00306; EC 1.5.3.1, 1.5.3.7]
LOC122254500 (122254500): sarcosine oxidase / L-pipecolate oxidase [K00306; EC 1.5.3.1, 1.5.3.7]
122261686: phytanoyl-CoA hydroxylase [K00477; EC 1.14.11.18]
CRAT (122244277): carnitine O-acetyltransferase [K00624; EC 2.3.1.7]
Agps (122268073): alkyldihydroxyacetonephosphate synthase [K00803; EC 2.5.1.26]
Agxt (122249608): alanine--glyoxylate aminotransferase-like [K00830; EC 2.6.1.44, 2.6.1.45, 2.6.1.51]
Mvk (122260125): mevalonate kinase [K00869; EC 2.7.1.36]
122259083: malonyl-CoA decarboxylase [K01578; EC 4.1.1.9]
Hmgcl (122263305): hydroxymethylglutaryl-CoA lyase [K01640; EC 4.1.3.4]
Amacr (122245915): alpha-methylacyl-CoA racemase [K01796; EC 5.1.99.4]
122242348: long-chain-fatty-acid--CoA ligase 4-like [K01897; EC 6.2.1.3]
Acsl (122251388): long-chain-fatty-acid--CoA ligase 4-like isoform X1 [K01897; EC 6.2.1.3]
122252061: NAD(P)H pyrophosphatase NUDT13, mitochondrial-like [K03426; EC 3.6.1.22]
Cat (122243766): catalase-like [K03781; EC 1.11.1.6]
Sod2 (122258472): superoxide dismutase [Mn], mitochondrial-like [K04564; EC 1.15.1.1]
122260903: superoxide dismutase [Cu-Zn]-like [K04565; EC 1.15.1.1]
Abcd1 (122261832): ATP-binding cassette, subfamily D (ALD), member 2 [K05676; EC 7.6.2.4]
Abcd3 (122259024): ATP-binding cassette, subfamily D (ALD), member 3 [K05677; EC 7.6.2.4]
LOC122246439 (122246439): ATP-binding cassette, subfamily D (ALD), member 4 [K05678; EC 7.6.2.8]
CROT (122251825): carnitine O-octanoyltransferase [K05940; EC 2.3.1.137]
122246815: peroxisomal trans-2-enoyl-CoA reductase [K07753; EC 1.3.1.38]
ScpX (122264817): sterol carrier protein 2 [K08764; EC 2.3.1.176]
122257431: dehydrogenase/reductase SDR family member 4 [K11147; EC 1.1.-.-]
Prx5 (122254731): peroxiredoxin 5 [K11187; EC 1.11.1.24]
Hao (122247753): hydroxyacid oxidase 1-like [K11517; EC 1.1.3.15]
Hacl (122259379): 2-hydroxyacyl-CoA lyase [K12261; EC 4.1.2.63]
Mfe2 (122257684): (3R)-3-hydroxyacyl-CoA dehydrogenase / 3a,7a,12a-trihydroxy-5b-cholest-24-enoyl-CoA hydratase / enoyl-CoA hydratase 2 [K12405; EC 1.1.1.-, 4.2.1.107, 4.2.1.119]
122251827: Delta3,5-Delta2,4-dienoyl-CoA isomerase [K12663; EC 5.3.3.21]
122253184: phosphomevalonate kinase-like [K13273; EC 2.7.4.2]
LOC122248356 (122248356): glutathione S-transferase kappa 1 [K13299; EC 2.5.1.18]
Pex16 (122261473): peroxin-16 [K13335]
Pex3 (122263514): peroxin-3 [K13336]
Pex19 (122245969): peroxin-19 [K13337]
Pex1 (122258758): peroxin-1 [K13338; EC 3.6.4.-]
Pex5 (122253410): peroxin-5 [K13342]
Pex14 (122263673): peroxin-14 [K13343]
122247371: peroxin-13 [K13344]
Pex12 (122258513): peroxin-12 [K13345]
122249309: peroxin-10 [K13346; EC 2.3.2.27]
122260698: peroxisomal membrane protein 2 [K13347]
Mpv17 (122255381): protein Mpv17-like [K13348]
Pex11ab (122258699): peroxin-11B [K13352]
122247493: peroxin-11C [K13353]
PMP34 (122248701): solute carrier family 25 (peroxisomal adenine nucleotide transporter), member 17 [K13354]
122252734: acyl-coenzyme A diphosphatase NUDT19, mitochondrial [K13355; EC 3.6.1.77]
